EMBL GEMs Sporosarcina koreensis S K12: Threonine and Lysine Metabolism
Organism: Sporosarcina koreensis S K12
13 reactions and 14 genes.
The model file names no subsystems; reactions are grouped by the subsystem or pathway that their identifiers have in BiGG, VMH, KEGG or MetaCyc, so a group may be only a fragment of its pathway.

- L-Aspartate + ATP ⇌ 4-Phospho-L-aspartate + ADP in the cytosol. Aspartate kinase (EC 2.7.2.4), encoded by WP_040285204.1 or WP_040286959.1.
- L-Aspartate 4-semialdehyde + Nicotinamide adenine dinucleotide phosphate + Phosphate ⇌ 4-Phospho-L-aspartate + H+ + Nicotinamide adenine dinucleotide phosphate - reduced in the cytosol. Aspartate-semialdehyde dehydrogenase (EC 1.2.1.11), encoded by WP_040286815.1.
- L-Homoserine + Nicotinamide adenine dinucleotide phosphate ⇌ L-Aspartate 4-semialdehyde + H+ + Nicotinamide adenine dinucleotide phosphate - reduced in the cytosol. Homoserine dehydrogenase (NADPH) (EC 1.1.1.3), encoded by WP_040285205.1.
- L-Aspartate 4-semialdehyde + Pyruvate → 2,3-Dihydrodipicolinate + H+ + 2 H2O in the cytosol. Dihydrodipicolinate synthase, encoded by WP_040287069.1.
- 2,3-Dihydrodipicolinate + H+ + Nicotinamide adenine dinucleotide phosphate - reduced → Nicotinamide adenine dinucleotide phosphate + 2,3,4,5-Tetrahydrodipicolinate in the cytosol. Dihydrodipicolinate reductase (NADPH) (EC 1.3.1.26), encoded by WP_040286715.1.
- H2O + Succinyl-CoA + 2,3,4,5-Tetrahydrodipicolinate → Coenzyme A + N-Succinyl-2-L-amino-6-oxoheptanedioate in the cytosol. Tetrahydrodipicolinate succinylase (EC 2.3.1.117), encoded by WP_040285781.1.
- 2-Oxoglutarate + N-Succinyl-LL-2,6-diaminoheptanedioate ⇌ L-Glutamate + N-Succinyl-2-L-amino-6-oxoheptanedioate in the cytosol. Succinyldiaminopimelate transaminase (EC 2.6.1.17), encoded by WP_040286309.1.
- ATP + L-Homoserine → ADP + H+ + O-Phospho-L-homoserine in the cytosol. Homoserine kinase (EC 2.7.1.39), encoded by WP_040285272.1.
- H2O + O-Phospho-L-homoserine → Phosphate + L-Threonine in the cytosol. Threonine synthase (EC 4.2.3.1), encoded by WP_040285206.1.
- H2O + N-Succinyl-LL-2,6-diaminoheptanedioate → LL-2,6-Diaminoheptanedioate + Succinate in the cytosol. Succinyl-diaminopimelate desuccinylase (EC 3.5.1.18), encoded by WP_040286559.1.
- LL-2,6-Diaminoheptanedioate ⇌ Meso-2,6-Diaminoheptanedioate in the cytosol. Diaminopimelate epimerase (EC 5.1.1.7), no gene assigned.
- Meso-2,6-Diaminoheptanedioate + H+ → CO2 + L-Lysine in the cytosol. Diaminopimelate decarboxylase (EC 4.1.1.20), encoded by WP_040286766.1.
- H+ + L-Lysine → 1,5-Diaminopentane + CO2 in the cytosol. Lysine decarboxylase (EC 4.1.1.18), encoded by WP_040285224.1 or WP_052461604.1.

Genes: WP_040286815.1, WP_040285204.1, WP_040286959.1, WP_040286766.1, WP_040286715.1, WP_040287069.1, WP_040285205.1, WP_040285272.1, WP_040285224.1, WP_052461604.1, WP_040286559.1, WP_040286309.1, WP_040285781.1, WP_040285206.1